Secondary metabolism > terpenoids > carotenoid biosynthesis > carotenes > zeta-carotene desaturase (ZDS)
Capsicum annuum, MapMan bin assignment (PLAZA 5.0)

Identifier: 9.1.6.1.4
Parent bin: Secondary metabolism > terpenoids > carotenoid biosynthesis > carotenes

Genes assigned to this bin (1):
- CAN.G134.165
